RNA polymerase in Defluviitoga tunisiensis

Genome GCF_000953715.1 (Thermotogota); 6 of 16 orthologous groups present.

- RpoA, DNA-directed RNA polymerase, alpha subunit/40 kD subunit (COG0202): DTL3_RS00925 (WP_045087128.1, 356 aa)
- RpoB, DNA-directed RNA polymerase, beta subunit/140 kD subunit (COG0085): DTL3_RS01805 (WP_197539536.1, 1185 aa)
- RpoC, DNA-directed RNA polymerase, beta' subunit/160 kD subunit (COG0086): DTL3_RS01810 (WP_045087273.1, 1648 aa)
- RpoD, DNA-directed RNA polymerase, sigma subunit (sigma70/sigma32) (COG0568): DTL3_RS00750 (WP_231854054.1, 381 aa), DTL3_RS02435 (WP_045087370.1, 423 aa), DTL3_RS03275 (WP_045087505.1, 440 aa)
- RpoE, DNA-directed RNA polymerase specialized sigma subunit, sigma24 family (COG1595): DTL3_RS07345 (WP_045088154.1, 186 aa)
- FliA, DNA-directed RNA polymerase specialized sigma subunit (COG1191): DTL3_RS01845 (WP_045087279.1, 210 aa), DTL3_RS07950 (WP_045088253.1, 229 aa)
Not found in this genome: RpoE (COG3343), RpoEps (COG5503), RpoF (COG1460), RpoN (COG1508), RpoZ (COG1758), RPB5 (COG2012), RPB7 (COG1095), RPB9 (COG1594), RPB11 (COG1761), RPC10 (COG1996)
